7-cyano-7-deazaguanine biosynthesis in Stagnimonas aquatica

Class: Purine metabolism. Proteins placed by automatic annotation (unreviewed entries).

Member: 6-carboxytetrahydropterin synthase (EC 4.1.2.50). Genes: ED208_13495 (A0A3N0V933)
  7,8-dihydroneopterin 3'-triphosphate + H2O = 6-carboxy-5,6,7,8-tetrahydropterin + triphosphate + acetaldehyde + 2 H(+) [RHEA:27966]
Member: 7-carboxy-7-deazaguanine synthase (EC 4.3.99.3). Genes: queE (ED208_09795, A0A3N0VAA0)
  6-carboxy-5,6,7,8-tetrahydropterin + H(+) = 7-carboxy-7-carbaguanine + NH4(+) [RHEA:27974]
Member: 7-cyano-7-deazaguanine synthase (EC 6.3.4.20). Genes: queC (ED208_09800, A0A3N0VAU1)
  7-carboxy-7-carbaguanine + NH4(+) + 2 ATP = 7-cyano-7-carbaguanine + 2 AMP + 2 diphosphate + 2 H(+) [RHEA:27982]
